AMP biosynthesis via de novo pathway in Mycolicibacterium celeriflavum

Class: Purine metabolism. Proteins placed by automatic annotation (unreviewed entries).

Sub-pathway: AMP from IMP
Step 1 of 2: adenylosuccinate synthase (EC 6.3.4.4). Genes: purA (MCEL_28520, A0A1X0BTS6)
  IMP + L-aspartate + GTP = N(6)-(1,2-dicarboxyethyl)-AMP + GDP + phosphate + 2 H(+) [RHEA:15753]
Step 2 of 2: adenylosuccinate lyase (EC 4.3.2.2). Genes: purB (MCEL_39350, A0A1X0BNX2)
  N(6)-(1,2-dicarboxyethyl)-AMP = fumarate + AMP [RHEA:16853]
  (2S)-2-[5-amino-1-(5-phospho-beta-D-ribosyl)imidazole-4-carboxamido]succinate = 5-amino-1-(5-phospho-beta-D-ribosyl)imidazole-4-carboxamide + fumarate [RHEA:23920]
